DTDP-L-rhamnose biosynthesis in Parazoarcus communis

Class: Carbohydrate biosynthesis. Proteins placed by automatic annotation (unreviewed entries).

Member: dTDP-4-dehydrorhamnose 3,5-epimerase (EC 5.1.3.13). Genes: rfbC (CEW83_08510, A0A2U8GNM8)
  dTDP-4-dehydro-6-deoxy-alpha-D-glucose = dTDP-4-dehydro-beta-L-rhamnose [RHEA:16969]
Member: dTDP-4-dehydrorhamnose reductase (EC 1.1.1.133). Genes: CEW83_08520 (A0A2U8GPZ3)
  dTDP-beta-L-rhamnose + NADP(+) = dTDP-4-dehydro-beta-L-rhamnose + NADPH + H(+) [RHEA:21796]
